EMBL GEMs Commensalibacter intestini A911: Cysteine Metabolism
Organism: Commensalibacter intestini A911
12 reactions and 12 genes.
The model file names no subsystems; reactions are grouped by the subsystem or pathway that their identifiers have in BiGG, VMH, KEGG or MetaCyc, so a group may be only a fragment of its pathway.

1. Alanyl aminopeptidase (cys-gly), EC 3.4.13.18
   Cys-Gly + H2O → L-Cysteine + Glycine  (cytosol)
   Genes: WP_008853232.1 or WP_008853397.1

2. Cysteine Desulfhydrase, EC 4.4.1.8
   L-Cysteine + H2O → Hydrogen sulfide + Ammonium + Pyruvate  (cytosol)
   Genes: WP_008853786.1

3. Cysteine synthase, EC 2.5.1.65
   O-Acetyl-L-serine + Hydrogen sulfide → Acetate + L-Cysteine + H+  (cytosol)
   Genes: WP_008853329.1

4. Cysteine desulfurase
   L-Cysteine → L-Alanine + Sulfur  (cytosol)
   Genes: WP_008853397.1

5. Sulfate adenyltransferase, EC 2.7.7.4
   ATP + GTP + H2O + Sulfate → Adenosine 5'-phosphosulfate + GDP + Phosphate + Diphosphate  (cytosol)
   Genes: WP_008853154.1

6. Adenylyl-sulfate kinase, EC 2.7.1.25
   Adenosine 5'-phosphosulfate + ATP → ADP + H+ + 3'-Phosphoadenylyl sulfate  (cytosol)

7. Phosphoadenylyl-sulfate reductase (thioredoxin), EC 1.8.4.8
   3'-Phosphoadenylyl sulfate + Reduced thioredoxin → 2 H+ + Adenosine 3',5'-bisphosphate + Sulfite + Oxidized thioredoxin  (cytosol)
   Genes: WP_008853020.1

8. 3',5'-bisphosphate nucleotidase, EC 3.1.3.7
   H2O + Adenosine 3',5'-bisphosphate → AMP + Phosphate  (cytosol)
   Genes: WP_008853230.1 or WP_008853741.1

9. Sulfite reductase  NADPH2, EC 1.8.1.2
   5 H+ + 3 NADPH + Sulfite → 3 H2O + Hydrogen sulfide + 3 NADP+  (cytosol)

10. Phosphoadenylyl-sulfate reductase (glutaredoxin), EC 1.8.4.8
   Glutaredoxin (reduced) + 3'-Phosphoadenylyl sulfate → Glutaredoxin (oxidized) + 2 H+ + Adenosine 3',5'-bisphosphate + Sulfite  (cytosol)
   Genes: WP_008853792.1 or WP_008855101.1

11. Serine O-acetyltransferase, EC 2.3.1.30
   Acetyl-CoA + L-Serine ⇌ O-Acetyl-L-serine + CoA  (cytosol)
   Genes: WP_008854397.1

12. O-acetyl-L-serine sulfhydrylase, EC 2.5.1.47
   O-Acetyl-L-serine + Thiosulfate → Acetate + S-Sulfo-L-cysteine  (cytosol)
   Genes: WP_008854582.1